Organism: Gossypium hirsutum
Source: MapMan bin assignment (PLAZA 5.0)

Genes assigned to this bin (2):
- Gohir.A11G215400
- Gohir.D11G207900

MapMan bin: Cell cycle organisation > mitosis and meiosis > chromatin condensation > condensin II complex > component CAP-G2
Identifier: 13.3.1.3.2
Parent bin: Cell cycle organisation > mitosis and meiosis > chromatin condensation > condensin II complex
